LPS core biosynthesis in Legionella norrlandica

Class: Bacterial outer membrane biogenesis. Proteins placed by automatic annotation (unreviewed entries).

Member: lipid IVA 3-deoxy-D-manno-octulosonic acid transferase (EC 2.4.99.12). Genes: EP47_07585 (A0A0A2STR6)
  lipid IVA (E. coli) + CMP-3-deoxy-beta-D-manno-octulosonate = alpha-Kdo-(2->6)-lipid IVA (E. coli) + CMP + H(+) [RHEA:28066]
